Lipopolysaccharide biosynthesis in Chlorobaculum parvum NCIB 8327

Class: Bacterial outer membrane biogenesis. Proteins placed by automatic annotation (unreviewed entries).

Member: 3-deoxy-8-phosphooctulonate synthase (EC 2.5.1.55). Genes: Cpar_1996 (B3QLE7)
  D-arabinose 5-phosphate + phosphoenolpyruvate + H2O = 3-deoxy-alpha-D-manno-2-octulosonate-8-phosphate + phosphate [RHEA:14053]
